Sodium/Calcium exchangers

Organism: Xenopus tropicalis
Source: Reactome R-XTR-425561; GO: calcium ion transmembrane transport (GO:0070588)

Inferred computationally, by protein orthology, from the curated human pathway; names of forms and residue numbers follow that pathway's proteins.

References, PMID: 17716241, 12734757, 14770312

Part of: Metal ion SLC transporters

Steps (the source gives no order):

Step 1. SLC8A1,2,3 exchange 3Na+ for Ca2+
3 Na+ [extracellular region] + Ca2+ [cytosol] -> Ca2+ [extracellular region] + 3 Na+ [cytosol]
Catalysed by: SLC8A1,2,3 [plasma membrane], calcium:sodium antiporter activity
Activated by: SRI [sarcoplasmic reticulum membrane]
Where:
  SLC8A1,2,3 = any of SLC8A1, SLC8A2, SLC8A3
References, PMID: 8021246, 20298697, 12406570, 1374913, 26421717

Step 2. SLC24A1-4 exchange extracellular 4Na+ for cytosolic Ca2+, K+
4 Na+ [extracellular region] + Ca2+ [cytosol] + K+ [cytosol] -> K+ [extracellular region] + Ca2+ [extracellular region] + 4 Na+ [cytosol]
Catalysed by: SLC24A1-4 [plasma membrane], calcium, potassium:sodium antiporter activity
Where:
  SLC24A1-4 = any of SLC24A1, slc24a2, slc24a3, slc24a4
References, PMID: 10662833, 9856482, 16357253, 11294880, 12379639

Step 3. SLC24A5 exchanges cytosolic 4Na+ for Golgi luminal Ca2+, K+
K+ [Golgi lumen] + Ca2+ [Golgi lumen] + 4 Na+ [cytosol] -> Ca2+ [cytosol] + 4 Na+ [Golgi lumen] + K+ [cytosol]
Catalysed by: SLC24A5 [trans-Golgi network membrane], calcium, potassium:sodium antiporter activity
References, PMID: 18166528

Participating genes (9): slc24a1, slc24a2, slc24a3, slc24a4, slc24a5, slc8a1, slc8a2, slc8a3, sri